Organism: Oryza brachyantha
Source: MapMan bin assignment (PLAZA 5.0)

Serine decarboxylase (1):
LOC102713448

Kinase (1):
LOC102720357

CTP:phosphorylethanolamine cytidylyltransferase (3):
- OB12G11300
- OB11G11100
- LOC102721101 (ethanolamine-phosphate cytidylyltransferase-like)

Aminoalcohol phosphotransferase (2):
- LOC102709707 (choline/ethanolaminephosphotransferase 1-like)
- OB06G16080

MapMan bin: Lipid metabolism > glycerolipid biosynthesis > phosphatidylethanolamine > CDP-ethanolamine pathway
Identifier: 5.2.4.1
Parent bin: Lipid metabolism > glycerolipid biosynthesis > phosphatidylethanolamine
Child terms with annotated genes: Lipid metabolism > glycerolipid biosynthesis > phosphatidylethanolamine > CDP-ethanolamine pathway > serine decarboxylase (1); Lipid metabolism > glycerolipid biosynthesis > phosphatidylethanolamine > CDP-ethanolamine pathway > ethanolamine kinase (1); Lipid metabolism > glycerolipid biosynthesis > phosphatidylethanolamine > CDP-ethanolamine pathway > CTP:phosphorylethanolamine cytidylyltransferase (3); Lipid metabolism > glycerolipid biosynthesis > phosphatidylethanolamine > CDP-ethanolamine pathway > aminoalcohol phosphotransferase (2)
